Organism: Acetomicrobium thermoterrenum DSM 13490. Proteins placed by automatic annotation (unreviewed entries).

Sub-pathway: UMP from uracil
Step 1 of 1: uracil phosphoribosyltransferase (EC 2.4.2.9). Genes: upp (SAMN03080603_01587, A0A1H3GN50)
  UMP + diphosphate = 5-phospho-alpha-D-ribose 1-diphosphate + uracil [RHEA:13017]

Pathway: UMP biosynthesis via salvage pathway (pyrimidine metabolism) in Acetomicrobium thermoterrenum DSM 13490.
